Organism: Zea mays Ki3
Source: MaizeGDB_E2P2_Ki3 E2P2 pathway table (computationally predicted pathway/genome database)

Steps:
1. urate + dioxygen + H2O => (S)-5-hydroxyisourate + hydrogen peroxide (EC 1.7.3.3)
   enzyme: factor independent urate hydroxylase, encoded by Zm00029ab152090
2. (S)-5-hydroxyisourate + H2O => (S)-2-oxo-4-hydroxy-4-carboxy-5-ureidoimidazoline + H+ (EC 3.5.2.17)
   enzyme: hydroxyisourate hydrolase, encoded by Zm00029ab409150
3. H+ + (S)-2-oxo-4-hydroxy-4-carboxy-5-ureidoimidazoline => (S)-(+)-allantoin + CO2 (EC 4.1.1.97)
   enzyme: 2-oxo-4-hydroxy-4-carboxy-5-ureidoimidazoline decarboxylase, encoded by Zm00029ab409150

Genes (2): Zm00029ab152090, Zm00029ab409150

This is the pathway urate conversion to allantoin I

Identifier: PWY-5691
Pathway class: Urate Degradation
Linked pathways: (S)-(+)-allantoin -> Allantoin Degradation
Evidence in the reference record: computational, experimental
References: PMID 1998721

Summary (from the reference record of this pathway):
The purine degradation pathway plays an important role in nitrogen metabolism in most organisms. The final product of de novo purine biosynthesis, IMP, is degraded through sequential enzymatic steps into urate, which contains a high level of nitrogen [PMID 11891236] (see purine nucleotides degradation I (plants)). In most organisms, including some bacteria, plants, and certain animals, urate is metabolized via a common pathway, producing the stereospecific form (S)-(+)-allantoin as the final product [PMID 16317038]. Some organisms that are not able to degrade urate include humans, apes, birds and reptiles [PMID 16462750]. It has previously been thought that allantoin is formed from urate in a single step, catalyzed by sepiapterin reductase. However, it is now established that the process involves three different enzymes [PMID 16462750]. In the first step of the pathway factor-independent urate hydroxylase catalyzes the conversion of urate to 5-hydroxyisourate. 5-hydroxyisourate is relatively unstable, and indeed decomposes in vitro to yield allantoin. However, this spontaneous reaction is unlikely to be physiologically relevant, because spontaneous decomposition yields racemic allantoin, while organisms contain mostly the (S)-(+)-allantoin enantiomer. An enzyme that catalyzes the hydrolysis of the N1-C6 bond of 5-hydroxyisourate, forming 2-oxo-4-hydroxy-4-carboxy-5-ureidoimidazoline, has been discovered and isolated from Glycine max [PMID 10567345]. An enzyme that catalyzes the decarboxylation of 2-oxo-4-hydroxy-4-carboxy-5-ureidoimidazoline to (S)-(+)-allantoin was first discovered in mouse [PMID 16462750] and later purified from Arabidopsis thaliana col[PMID 20167108, 20511299] and Bacillus subtilis [PMID 17567580]. This pathway is part of various metaboilc processes, including both degradative pathways, such as the degradation of purines to glyoxylate and urea or ammonia, and biosynthetic pathways, such as the plant biosynthesis of ureides, which is part of the mechanism used by tropical legumes to trasport the nitrogen fixed by their bacterial symbionts in the root nodules to the rest of the plant (see ureide biosynthesis).
